Organism: Mimulus guttatus
Source: MguttatusCyc enzyme list, placed on PMN pathways by enzyme name (computationally predicted pathway/genome database)

Reaction steps:
1. H+ + NADPH + pyridoxal <=> NADP+ + pyridoxine (EC 1.1.1.65)
   enzyme: pyridoxine 4-dehydrogenase, encoded by Migut.M00104, Migut.F00165, Migut.D02344
2. ATP + pyridoxine => H+ + ADP + pyridoxine 5'-phosphate (EC 2.7.1.35)
   no enzyme is linked to this step in the database
3. dioxygen + pyridoxine 5'-phosphate => hydrogen peroxide + pyridoxal 5'-phosphate (EC 1.4.3.5)
   enzyme: pyridoxine 5'-phosphate oxidase, encoded by Migut.I00061, Migut.N01531, Migut.I00062
4. ATP + pyridoxamine => H+ + ADP + pyridoxamine 5'-phosphate (EC 2.7.1.35)
   no enzyme is linked to this step in the database
5. dioxygen + H2O + pyridoxamine 5'-phosphate => ammonium + hydrogen peroxide + pyridoxal 5'-phosphate (EC 1.4.3.5)
   enzyme: pyridoxamine 5'-phosphate oxidase, encoded by Migut.I00061, Migut.N01531, Migut.I00062
6. pyridoxal + ATP => pyridoxal 5'-phosphate + H+ + ADP (EC 2.7.1.35)
   enzyme: pyridoxal kinase, encoded by Migut.H00866, Migut.H00263

Genes (8): Migut.M00104, Migut.F00165, Migut.D02344, Migut.I00061, Migut.N01531, Migut.I00062, Migut.H00866, Migut.H00263

This is the pathway pyridoxal 5'-phosphate salvage I

Identifier: PLPSAL-PWY
Synonyms: vitamin B6 salvage I
Pathway class: Vitamin B6 Biosynthesis
Evidence in the reference record: experimental

Summary (from the reference record of this pathway):
General background: Vitamin B6 (VB6) exists in various forms such as the vitamers pyridoxal, pyridoxine and pyridoxamine from which the corresponding phosphorylated derivatives are formed. The active form of vitamin B6, i.e. pyridoxal 5'-phosphate (PLP) is metabolized via two pathways, the de novo biosynthetic pathway and the salvage pathway (this pathway) [PMID 16157873] [PMID 17512961]. VB6 is of essential importance for the survival of any organism as it acts as coenzyme for many enzymes (e.g. transaminases, decarboxylases, dehydratases, racemases) involved in the metabolism of amino acids [PMID 2192609]. In addition, VB6 has been shown to possess a perceived anti-oxidative property which biological significance however remains to be determined [PMID 10687384]. Animals do not have the metabolic ability to biosynthesize VB6 and have to intake the vitamin in their diet. It has been a subject of research to evaluate the evolution of the biosynthesis of vitamin B6 and derivatives in eubacteria, archaebacteria, and eukaryotes indicating the dynamic nature of this pathway, retention of enzymes/reactions involved in the interconversion of a range of vitamers [PMID 10024608] and the resulting differentiation of heterotrophy among the various species [PMID 15483325]. About the pathway: The pyridoxal 5'-phosphate salvage pathway comprises two main reactions catalyzed by pyridoxal kinase (PK) and pyridoxine 5'-phosphate oxidase (PPOX). The former enzyme catalyzes the transfer of a phosphate group from ATP to the 5-hydroxyl group of the B6 vitamers pyridoxal, pyridoxine and pyridoxamine, hence creating either the final pyridoxal 5'-phosphate (PLP) or the phosphorylated intermediates of pyridoxine and pyridoxamine. The enzyme has been isolated from and partially characterized in Arabidopsis thaliana being shown a close similarity to the structure of the mammalian counterpart enzyme [PMID 12244454]. In addition, pyridoxal kinase from Arabidopsis also was shown to contribute to the regulation of Na(+) and K(+) homeostasis [PMID 11910005] and root hair development in Arabidopsis [PMID 12068103]. The 5'-phosphorylated intermediates of pyridoxine and pyridoxamine are substrates for the bifunctional pyridoxine (pyridoxamine) 5'-phosphate oxidase (PPOX) catalyzing their oxidative conversion to pyridoxal 5'-phosphate (PLP). Two isoforms of this enzyme had been partially purified and characterized from wheat expressing different preferences for either pyridoxine 5'- phosphate alone or for both pyridoxine and pyridoxamine 5'-phosphate [PMID 7138019]. The gene encoding PPOX has also been cloned from Arabidopsis, recombinant expressed and partially characterized. In contrary to pyridoxal kinase (PK) predicted to be a cytosolic protein [PMID 12068103] the gene encoding pyridoxine (pyridoxamine) 5'-phosphate oxidase carries a N-terminal plastidial targeting signal [PMID 17224143].
